L-arginine biosynthesis in Segatella maculosa OT 289

Class: Amino-acid biosynthesis. Proteins placed by automatic annotation (unreviewed entries).

Sub-pathway: N(2)-acetyl-L-ornithine from L-glutamate
Step 2 of 4: acetylglutamate kinase (EC 2.7.2.8). Genes: argB (HMPREF9944_01859, H1HNW5)
  N-acetyl-L-glutamate + ATP = N-acetyl-L-glutamyl 5-phosphate + ADP [RHEA:14629]
Step 3 of 4: N-acetyl-gamma-glutamyl-phosphate reductase (EC 1.2.1.38). Genes: argC (HMPREF9944_00843, H1HKZ9)
  N-acetyl-L-glutamate 5-semialdehyde + phosphate + NADP(+) = N-acetyl-L-glutamyl 5-phosphate + NADPH + H(+) [RHEA:21588]

Sub-pathway: carbamoyl phosphate from bicarbonate
Step 1 of 1: carbamoyl-phosphate synthase (glutamine-hydrolyzing) (EC 6.3.5.5). Genes: carA (HMPREF9944_00300, H1HJF6)
  hydrogencarbonate + L-glutamine + 2 ATP + H2O = carbamoyl phosphate + L-glutamate + 2 ADP + phosphate + 2 H(+) [RHEA:18633]
  L-glutamine + H2O = L-glutamate + NH4(+) [RHEA:15889]

Sub-pathway: L-arginine from L-ornithine and carbamoyl phosphate
Step 3 of 3: argininosuccinate lyase (EC 4.3.2.1). Genes: argH (HMPREF9944_00642, H1HKE8)
  2-(N(omega)-L-arginino)succinate = fumarate + L-arginine [RHEA:24020]

Not placed at a step:
Member: N-succinylornithine carbamoyltransferase (EC 2.1.3.11). Genes: argF' (HMPREF9944_00836, H1HKZ2)
  N(2)-succinyl-L-ornithine + carbamoyl phosphate = N(2)-succinyl-L-citrulline + phosphate + H(+) [RHEA:25884]
Other members. Genes: HMPREF9944_00845 (H1HL01), argR (HMPREF9944_00847, H1HL03)
